Organism: Hordeum vulgare
Source: MapMan bin assignment (PLAZA 5.0)

Genes assigned to this bin (1):
- Horvu_MOREX_7H01G565300

MapMan bin: RNA processing > pre-mRNA splicing > spliceosome-associated non-snRNP MOS4-associated complex (MAC) > associated components > component SYF2
Identifier: 16.2.5.2.7
Parent bin: RNA processing > pre-mRNA splicing > spliceosome-associated non-snRNP MOS4-associated complex (MAC) > associated components
